Organism: Gymnopilus dilepis. Proteins placed by automatic annotation (unreviewed entries).

Sub-pathway: nicotinate D-ribonucleotide from nicotinate
Step 1 of 1: nicotinate phosphoribosyltransferase (EC 6.3.4.21). Genes: CVT26_014771 (A0A409W3W3)
  5-phospho-alpha-D-ribose 1-diphosphate + nicotinate + ATP + H2O = nicotinate beta-D-ribonucleotide + ADP + phosphate + diphosphate [RHEA:36163]

Sub-pathway: quinolinate from L-kynurenine
Step 1 of 3: kynurenine 3-monooxygenase (EC 1.14.13.9). Genes: BNA4 (CVT26_006905, A0A409W0U9)
  L-kynurenine + NADPH + O2 + H(+) = 3-hydroxy-L-kynurenine + NADP(+) + H2O [RHEA:20545]
Step 2 of 3: kynureninase (EC 3.7.1.3). Genes: BNA5 (CVT26_006897, A0A409W0W7)
  3-hydroxy-L-kynurenine + H2O = 3-hydroxyanthranilate + L-alanine + H(+) [RHEA:25143]
  L-kynurenine + H2O = anthranilate + L-alanine + H(+) [RHEA:16813]
Step 3 of 3: 3-hydroxyanthranilate 3,4-dioxygenase (EC 1.13.11.6). Genes: BNA1 (CVT26_010391, A0A409VZ52)
  3-hydroxyanthranilate + O2 = (2Z,4Z)-2-amino-3-carboxymuconate 6-semialdehyde [RHEA:17953]

Sub-pathway: nicotinate D-ribonucleotide from quinolinate
Step 1 of 1: nicotinate-nucleotide diphosphorylase (carboxylating) (EC 2.4.2.19). Genes: CVT26_000842 (A0A409YMN3)
  nicotinate beta-D-ribonucleotide + CO2 + diphosphate = quinolinate + 5-phospho-alpha-D-ribose 1-diphosphate + 2 H(+) [RHEA:12733]

Sub-pathway: deamido-NAD(+) from nicotinate D-ribonucleotide
Step 1 of 1: nicotinate-nucleotide adenylyltransferase (EC 2.7.7.18); nicotinamide-nucleotide adenylyltransferase (EC 2.7.7.1). Genes: CVT26_015647 (A0A409VF91)
  nicotinate beta-D-ribonucleotide + ATP + H(+) = deamido-NAD(+) + diphosphate [RHEA:22860]
  beta-nicotinamide D-ribonucleotide + ATP + H(+) = diphosphate + NAD(+) [RHEA:21360]

Sub-pathway: NAD(+) from deamido-NAD(+) (L-Gln route)
Step 1 of 1: NAD(+) synthase (glutamine-hydrolyzing) (EC 6.3.5.1). Genes: CVT26_008051 (A0A409YJH5)
  deamido-NAD(+) + L-glutamine + ATP + H2O = L-glutamate + AMP + diphosphate + NAD(+) + H(+) [RHEA:24384]

Pathway: NAD(+) biosynthesis (cofactor biosynthesis) in Gymnopilus dilepis.
